A KEGG organism pathway
Organism: Sulfurimonas paralvinellae (Prokaryotes > Bacteria > Campylobacterota > Sulfurimonas)
Projected from a reference pathway through KEGG orthologs, so not all of it need apply to this organism.

[Reactions]
* D-Glucose 1-phosphate => dTDP-glucose. dTTP + D-Glucose 1-phosphate <=> Diphosphate + dTDP-glucose (R02328, EC 2.7.7.24). Catalysed by glucose-1-phosphate thymidylyltransferase: rfbA (FM071_07385).
* dTDP-glucose => dTDP-4-oxo-6-deoxy-D-glucose. dTDP-glucose <=> dTDP-4-oxo-6-deoxy-D-glucose + H2O (R06513, EC 4.2.1.46). Catalysed by dTDP-glucose 4,6-dehydratase: rfbB (FM071_07380).

The pathway described above: Acarbose and validamycin biosynthesis - Sulfurimonas paralvinellae
KEGG pathway spal00525
Class: Metabolism > Biosynthesis of other secondary metabolites
